A KEGG organism pathway
Organism: Streptomyces galilaeus (Prokaryotes > Bacteria > Actinomycetota > Streptomyces)
The steps and any description are KEGG's general ones. This genome's genes are matched to them by orthology.

Genes:
* CP966_24665: Ku protein [K10979]
* CP966_34160: ATP-dependent DNA ligase [K01971; EC 6.5.1.1]
* CP966_24660: ATP-dependent DNA ligase [K01971; EC 6.5.1.1]

Name of this pathway: Non-homologous end-joining - Streptomyces galilaeus
KEGG pathway sgal03450
Class: Genetic Information Processing > Replication and repair
